A KEGG organism pathway
Organism: Globicephala melas (long-finned pilot whale) (Eukaryotes > Animals > Mammals > Artiodactyla)
Projected from a reference pathway through KEGG orthologs, so not all of it need apply to this organism.

## Genes
  FUT8 (115852410): glycoprotein 6-alpha-L-fucosyltransferase [K00717; EC 2.4.1.68]
  B3GNT2 (115864007): N-acetyllactosaminide beta-1,3-N-acetylglucosaminyltransferase [K00741; EC 2.4.1.149]
  ST3GAL1 (115863257): beta-galactoside alpha-2,3-sialyltransferase (sialyltransferase 4A) [K00780; EC 2.4.3.2, 2.4.3.4]
  ST3GAL3 (115858509): N-acetyllactosaminide alpha-2,3-sialyltransferase (sialyltransferase 6) [K00781; EC 2.4.3.6]
  CHST1 (115857507): keratan sulfate 6-sulfotransferase 1 [K01022; EC 2.8.2.21]
  ST3GAL2 (115856833): beta-galactoside alpha-2,3-sialyltransferase (sialyltransferase 4B) [K03368; EC 2.4.3.2, 2.4.3.4]
  CHST2 (115862008): carbohydrate 6-sulfotransferase 2 [K04745; EC 2.8.2.-]
  CHST4 (115856847): carbohydrate 6-sulfotransferase 4 [K04746; EC 2.8.2.-]
  B4GALT1 (115840171): (RefSeq) beta-1,4-galactosyltransferase 1 isoform X1 [K07966; EC 2.4.1.22, 2.4.1.90, 2.4.1.38, 2.4.1.-]
  B4GALT2 (115858424): beta-1,4-galactosyltransferase 2 [K07967; EC 2.4.1.22, 2.4.1.90, 2.4.1.38, 2.4.1.-]
  B4GALT3 (115844730): beta-1,4-galactosyltransferase 3 [K07968; EC 2.4.1.90, 2.4.1.38, 2.4.1.-]
  B4GALT4 (115853630): beta-1,4-galactosyltransferase 4 [K07969; EC 2.4.1.90, 2.4.1.275, 2.4.1.-]
  B3GNT7 (115862988): beta-1,3-N-acetylglucosaminyltransferase 7 [K09664; EC 2.4.1.-]
  CHST6 (115856801): carbohydrate 6-sulfotransferase 6 [K09671; EC 2.8.2.-]

Name of this pathway: Glycosaminoglycan biosynthesis - keratan sulfate - Globicephala melas (long-finned pilot whale)
KEGG pathway gmf00533
Class: Metabolism > Glycan biosynthesis and metabolism

Keratan sulfate (KS) is a glycosaminoglycan with the basic disaccharide unit of N-acetyllactosamine, Gal(b1-4)GlcNAc(b1-3), with sulfate esters at C-6 of GlcNAc and Gal residues. There are two types of KS distinguished by the protein linkage: type I for N-linked via the N-glycan core structure and type II for O-linked via the O-glycan core 2 structure.
